MapMan bin: Nucleotide metabolism > deoxynucleotides > catabolism > dCMP deaminase
Species: Panicum hallii
Database: MapMan bin assignment (PLAZA 5.0)
Identifier: 6.3.3.1
Parent bin: Nucleotide metabolism > deoxynucleotides > catabolism

Genes assigned to this bin (1):
- Pahal.5G147100
